EMBL GEMs Roseivirga spongicola UST030701 084: Tyrosine, Tryptophan, and Phenylalanine Metabolism
Organism: Roseivirga spongicola UST030701 084
21 reactions and 19 genes.
The model file names no subsystems; reactions are grouped by the subsystem or pathway that their identifiers have in BiGG, VMH, KEGG or MetaCyc, so a group may be only a fragment of its pathway.

- D-Erythrose 4-phosphate + H2O + Phosphoenolpyruvate → 2-Dehydro-3-deoxy-D-arabino-heptonate 7-phosphate + Phosphate in the cytosol. 3-deoxy-D-arabino-heptulosonate 7-phosphate synthetase (EC 2.5.1.54), encoded by WP_068221316.1 or WP_068223415.1.
- 2-Dehydro-3-deoxy-D-arabino-heptonate 7-phosphate → 3-Dehydroquinate + Phosphate in the cytosol. 3-dehydroquinate synthase (EC 4.2.3.4), encoded by WP_068221314.1 or WP_068225076.1.
- 3-Dehydroquinate → 3-Dehydroshikimate + H2O in the cytosol. 3-dehydroquinate dehydratase, irreversible (EC 4.2.1.10), encoded by WP_068220519.1.
- 3-Dehydroshikimate + H+ + NADPH ⇌ NADP+ + Shikimate in the cytosol. Shikimate dehydrogenase (EC 1.1.1.282), encoded by WP_068217563.1.
- ATP + Shikimate → ADP + H+ + Shikimate 5-phosphate in the cytosol. Shikimate kinase (EC 2.7.1.71), encoded by WP_068225076.1.
- Phosphoenolpyruvate + Shikimate 5-phosphate ⇌ 5-O-(1-Carboxyvinyl)-3-phosphoshikimate + Phosphate in the cytosol. 3-phosphoshikimate 1-carboxyvinyltransferase (EC 2.5.1.19), encoded by WP_068221312.1.
- 5-O-(1-Carboxyvinyl)-3-phosphoshikimate → Chorismate + Phosphate in the cytosol. Chorismate synthase (EC 4.2.3.5), encoded by WP_068217796.1.
- Chorismate + L-Glutamine → Anthranilate + L-Glutamate + H+ + Pyruvate in the cytosol. Anthranilate synthase (EC 4.1.3.27), encoded by WP_068223426.1 or WP_068223434.1 or (WP_068223430.1 and WP_068223434.1).
- Anthranilate + 5-Phospho-alpha-D-ribose 1-diphosphate → Diphosphate + N-(5-Phospho-D-ribosyl)anthranilate in the cytosol. Anthranilate phosphoribosyltransferase (EC 2.4.2.18), encoded by WP_068223426.1 or WP_068223434.1.
- N-(5-Phospho-D-ribosyl)anthranilate → 1-(2-Carboxyphenylamino)-1-deoxy-D-ribulose 5-phosphate in the cytosol. Phosphoribosylanthranilate isomerase (irreversible) (EC 5.3.1.24), encoded by WP_084375749.1.
- 1-(2-Carboxyphenylamino)-1-deoxy-D-ribulose 5-phosphate + H+ → C'-(3-Indolyl)-glycerol 3-phosphate + CO2 + H2O in the cytosol. Indole-3-glycerol-phosphate synthase (EC 4.1.1.48), encoded by WP_068223423.1.
- C'-(3-Indolyl)-glycerol 3-phosphate + L-Serine → Glyceraldehyde 3-phosphate + H2O + L-Tryptophan in the cytosol. Tryptophan synthase (indoleglycerol phosphate) (EC 4.2.1.20), encoded by WP_068224230.1.
- C'-(3-Indolyl)-glycerol 3-phosphate → Glyceraldehyde 3-phosphate + Indole in the cytosol. Tryptophan synthase (indoleglycerol phosphate) (EC 4.2.1.20), encoded by WP_068224230.1.
- Indole + L-Serine → H2O + L-Tryptophan in the cytosol. Tryptophan synthase (indole) (EC 4.2.1.20), encoded by WP_068223418.1.
- 2-Oxoglutarate + L-Phenylalanine ⇌ L-Glutamate + Phenylpyruvate in the cytosol. Phenylalanine transaminase (EC 2.6.1.9), encoded by WP_068216447.1 or WP_068220765.1 or WP_068224451.1.
- 2-Oxoglutarate + L-Tyrosine ⇌ 3-(4-Hydroxyphenyl)pyruvate + L-Glutamate in the cytosol. Tyrosine transaminase (EC 2.6.1.1, 2.6.1.5, 2.6.1.57), encoded by WP_068216447.1 or WP_068220765.1 or WP_068224451.1.
- CoA + Phenylpyruvate + Ferredoxin (oxidized form 4:2) ⇌ CO2 + H+ + Phenylacetyl-CoA + Ferredoxin (reduced form 4:2) in the cytosol. Indolepyruvate ferredoxin oxidoreductase (phenylpyvurate), no gene assigned.
- CoA + Indolepyruvate + Ferredoxin (oxidized form 4:2) ⇌ CO2 + H+ + Ferredoxin (reduced form 4:2) + S-2-(indol-3-yl)acetyl-CoA in the cytosol. Indolepyruvate ferredoxin oxidoreductase, no gene assigned.
- Chorismate → Prephenate in the cytosol. Chorismate mutase (EC 5.4.99.5), encoded by WP_068221316.1 or WP_068221318.1 or WP_068223415.1.
- H+ + Prephenate → CO2 + H2O + Phenylpyruvate in the cytosol. Prephenate dehydratase (EC 4.2.1.91), encoded by WP_068221318.1.
- H+ + Indolepyruvate ⇌ CO2 + Indole 3 acetaldehyde in the cytosol. Indole 3 pyruvate decarboxylase (EC 4.1.1.74), no gene assigned.